inosine-5'-phosphate biosynthesis II

Organism: Zea mays Oh7B
Source: MaizeGDB_E2P2_Oh7B E2P2 pathway table (computationally predicted pathway/genome database)

Steps:
1. 5-amino-1-(5-phospho-β-D-ribosyl)imidazole + CO2 <=> 2 H+ + 5-amino-1-(5-phospho-D-ribosyl)imidazole-4-carboxylate (EC 4.1.1.21; AIRCARBOXY-RXN)
   enzyme: phosphoribosylaminoimidazole carboxylase, encoded by Zm00038ab122840, Zm00038ab291250
2. ATP + 5-amino-1-(5-phospho-D-ribosyl)imidazole-4-carboxylate + L-aspartate => H+ + ADP + phosphate + 5'-phosphoribosyl-4-(N-succinocarboxamide)-5-aminoimidazole (EC 6.3.2.6; SAICARSYN-RXN)
   enzyme: phosphoribosylaminoimidazolesuccinocarboxamide synthase, encoded by Zm00038ab291160, Zm00038ab451560
3. 5'-phosphoribosyl-4-(N-succinocarboxamide)-5-aminoimidazole => fumarate + 5-amino-1-(5-phospho-D-ribosyl)imidazole-4-carboxamide (EC 4.3.2.2; AICARSYN-RXN)
   enzyme: adenylosuccinate lyase, encoded by Zm00038ab015550, Zm00038ab412540
4. an N10-formyltetrahydrofolate + 5-amino-1-(5-phospho-D-ribosyl)imidazole-4-carboxamide => a tetrahydrofolate + 5-formamido-1-(5-phospho-D-ribosyl)-imidazole-4-carboxamide (EC 2.1.2.3; AICARTRANSFORM-RXN)
   enzyme: phosphoribosylaminoimidazolecarboxamide formyltransferase, encoded by Zm00038ab072310, Zm00038ab423840
5. 5-formamido-1-(5-phospho-D-ribosyl)-imidazole-4-carboxamide => IMP + H2O (EC 3.5.4.10; IMPCYCLOHYDROLASE-RXN)
   enzyme: IMP cyclohydrolase, encoded by Zm00038ab072310, Zm00038ab423840

Genes (8): Zm00038ab122840, Zm00038ab291250, Zm00038ab291160, Zm00038ab451560, Zm00038ab015550, Zm00038ab412540, Zm00038ab072310, Zm00038ab423840

Identifier: PWY-6124
Synonyms: IMP biosynthesis II
Pathway class: Inosine-5'-phosphate Biosynthesis
Linked pathways: 5-amino-1-(5-phospho-β-D-ribosyl)imidazole -> 5-Aminoimidazole Ribonucleotide Biosynthesis
Evidence in the reference record: computational

Summary (from the reference record of this pathway):
Summary from MetaCyc: De novo biosynthesis of purines starts with the synthesis of IMP, which can be converted to all other purines. In the bacterium Escherichia coli IMP is synthesized from 5-amino-1-(5-phospho-β-D-ribosyl)imidazole in 6 steps (see inosine-5'-phosphate biosynthesis I). In eukaryotes the pathway consists of only 5 steps. The difference is in the first two steps, which are replaced in eukaryotes with a single reaction. The first 3 steps of this pathway are catalyzed in the yeast Saccharomyces cerevisiae by individual enzymes, while the last two steps are catalyzed by a single multifunctional enzyme|. Saccharomyces cerevisiae possesses two isozymes of the multifunctional enzyme, encoded by the ADE16 and ADE17 genes. While these isozymes are indistinguishable with respect to activity, cellular location and subunit structure, they do differ in expression levels, and Ade17 is the major isozyme, accounting for approximately 90% activity[PMID 10877846, 9143321].
